Shoot gravitropism: development, growth, and architecture of shoot in response to gravity

Organism: Arachis hypogaea
Source: Plant Reactome R-AHY-9924422; GO: gravitropism (GO:0009630)

Inferred computationally, by protein orthology, from the curated rice pathway; names of forms and residue numbers follow that pathway's proteins.

Part of: Gravitropism under normal or artificial gravity environments
Sub-pathways:
- Gravity sensing and statolith sedimentation
- Strigolactone signaling
- Strigolactone-mediated axillary bud dormancy and suppression of tillering
- Shoot (tiller) formation and regulation of tiller angle

Genes (sub-pathways included) (73): LOC112696022, LOC112696246, LOC112696879, LOC112697373, LOC112697397, LOC112697653, LOC112697769, LOC112702898, LOC112706361, LOC112711751, LOC112715376, LOC112715762, LOC112716107, LOC112716958, LOC112720005, LOC112720128, LOC112723614, LOC112727524, LOC112728489, LOC112730506, LOC112730507, LOC112737256, LOC112737455, LOC112741705, LOC112747869, LOC112748974, LOC112754408, LOC112754504, LOC112754734, LOC112755301, LOC112755317, LOC112755446, LOC112755898, LOC112758067, LOC112764084, LOC112765001, LOC112765501, LOC112770898, LOC112771763, LOC112772026, LOC112776231, LOC112777939, LOC112783300, LOC112783855, LOC112786745, LOC112789328, LOC112789654, LOC112800664, LOC112805375, arahy.Tifrunner.gnm2.ann2.Ah02g320900, arahy.Tifrunner.gnm2.ann2.Ah02g321200, arahy.Tifrunner.gnm2.ann2.Ah02g321400, arahy.Tifrunner.gnm2.ann2.Ah03g593200, arahy.Tifrunner.gnm2.ann2.Ah04g121000, arahy.Tifrunner.gnm2.ann2.Ah05g031200, arahy.Tifrunner.gnm2.ann2.Ah05g047600, arahy.Tifrunner.gnm2.ann2.Ah06g051900, arahy.Tifrunner.gnm2.ann2.Ah06g131400, arahy.Tifrunner.gnm2.ann2.Ah06g358800, arahy.Tifrunner.gnm2.ann2.Ah06g437700, arahy.Tifrunner.gnm2.ann2.Ah06g459900, arahy.Tifrunner.gnm2.ann2.Ah07g322000, arahy.Tifrunner.gnm2.ann2.Ah07g322600, arahy.Tifrunner.gnm2.ann2.Ah07g348900, arahy.Tifrunner.gnm2.ann2.Ah10g054700, arahy.Tifrunner.gnm2.ann2.Ah12g113400, arahy.Tifrunner.gnm2.ann2.Ah12g370800, arahy.Tifrunner.gnm2.ann2.Ah12g371400, arahy.Tifrunner.gnm2.ann2.Ah15g031200, arahy.Tifrunner.gnm2.ann2.Ah15g047600, arahy.Tifrunner.gnm2.ann2.Ah16g539500, arahy.Tifrunner.gnm2.ann2.Ah18g004900, arahy.Tifrunner.gnm2.ann2.Ah20g376600